Multi-process regulation > Programmed Cell Death (PCD) system > BON-interacting PCD co-suppressor (BAP)
Petunia axillaris, MapMan bin assignment (PLAZA 5.0)

Identifier: 27.2.6
Parent bin: Multi-process regulation > Programmed Cell Death (PCD) system

Genes assigned to this bin (2):
- Peaxi162Scf00233g00082
- Peaxi162Scf00021g00112
